fatty acid elongation -- saturated

Organism: Eutrema salsugineum
Source: EsalsugineumCyc enzyme list, placed on PMN pathways by enzyme name (computationally predicted pathway/genome database)

Reactions in order:
1. a 2,3,4-saturated fatty acyl-[acp] + a malonyl-[acp] + H+ => a 3-oxoacyl-[acyl-carrier protein] + CO2 + a soluble [acyl-carrier protein] (EC 2.3.1.179, 2.3.1.41; 3-OXOACYL-ACP-SYNTH-RXN)
   no enzyme is linked to this step in the database
2. a 3-oxoacyl-[acyl-carrier protein] + NADPH + H+ => a (3R)-3-hydroxyacyl-[acyl-carrier protein] + NADP+ (EC 1.1.1.100; 3-OXOACYL-ACP-REDUCT-RXN)
   enzyme: 3-oxoacyl-[ACP] reductase, encoded by THHALV10008222M.G, THHALV10002227M.G, THHALV10010610M.G, THHALV10008625M.G, THHALV10010605M.G
3. a (3R)-3-hydroxyacyl-[acyl-carrier protein] => a trans-2-enoyl-[acyl-carrier protein] + H2O (EC 4.2.1.59; 3-HYDROXYDECANOYL-ACP-DEHYDR-RXN)
   enzyme: 3-hydroxyacyl-[acp] dehydratase, encoded by THHALV10014496M.G, THHALV10000316M.G, THHALV10027997M.G
4. a trans-2-enoyl-[acyl-carrier protein] + NADH + H+ => a 2,3,4-saturated fatty acyl-[acp] + NAD+ (EC 1.3.1.9; ENOYL-ACP-REDUCT-NADH-RXN)
   enzyme: 2,3,4-saturated fatty acyl-[acp]:NAD+ oxidoreductase, encoded by THHALV10002561M.G, THHALV10004559M.G
5. NADPH + a trans-2-enoyl-[acyl-carrier protein] + H+ => a 2,3,4-saturated fatty acyl-[acp] + NADP+ (EC 1.3.1.10, 1.3.1.104, 1.3.1.39; ENOYL-ACP-REDUCT-NADPH-RXN)
   enzyme: 2,3,4-saturated fatty acyl-[acp] dehydrogenase, encoded by THHALV10002573M.G, THHALV10025585M.G
   follows step 3

Genes (12): THHALV10008222M.G, THHALV10002227M.G, THHALV10010610M.G, THHALV10008625M.G, THHALV10010605M.G, THHALV10014496M.G, THHALV10000316M.G, THHALV10027997M.G, THHALV10002561M.G, THHALV10004559M.G, THHALV10002573M.G, THHALV10025585M.G

Identifier: FASYN-ELONG-PWY
Pathway class: Fatty Acid Biosynthesis
Linked pathways: an acetoacetyl-[acp] -> fatty acid biosynthesis initiation I
Evidence in the reference record: experimental

Summary (from the reference record of this pathway):
The existence of this pathway in Arabidopsis is supported by literature evidence. The computational assignments of enzymes and genes to the pathway remain to be validated. Condensing enzymes, KAS I and KAS II are responsible for the elongation steps from C4 to C16, and from C16 to C18, respectively.
